Ectoine biosynthesis in Desulfarculus baarsii DSM 2075

Class: Amine and polyamine biosynthesis. Proteins placed by automatic annotation (unreviewed entries).

Sub-pathway: L-ectoine from L-aspartate 4-semialdehyde
Step 1 of 3: diaminobutyrate--2-oxoglutarate transaminase (EC 2.6.1.76). Genes: Deba_1357 (E1QGN2)
  L-2,4-diaminobutanoate + 2-oxoglutarate = L-aspartate 4-semialdehyde + L-glutamate [RHEA:11160]
Step 2 of 3: diaminobutyrate acetyltransferase (EC 2.3.1.178). Genes: ectA (Deba_1358, E1QGN3)
  L-2,4-diaminobutanoate + acetyl-CoA = (2S)-4-acetamido-2-aminobutanoate + CoA + H(+) [RHEA:16901]
Step 3 of 3: ectoine synthase (EC 4.2.1.108). Genes: ectC (Deba_1356, E1QGN1)
  (2S)-4-acetamido-2-aminobutanoate = L-ectoine + H2O [RHEA:17281]
